Photosynthesis > photophosphorylation > chlororespiration > NADH dehydrogenase-like (NDH) complex > assembly and maintenance > Cpn60 chaperonin heterodimer > subunit beta
Beta vulgaris, MapMan bin assignment (PLAZA 5.0)

Identifier: 1.1.8.1.6.2.2
Parent bin: Photosynthesis > photophosphorylation > chlororespiration > NADH dehydrogenase-like (NDH) complex > assembly and maintenance > Cpn60 chaperonin heterodimer

Genes assigned to this bin (2):
- EL10Ac3g05595
- EL10Ac7g18077
